2834113.3 (emmamglass/ProbioticsAndWomensHealth): Arginine and proline metabolism
Organism: Alistipes montrealensis
25 reactions and 23 genes.
The model file names no subsystems; reactions are grouped by the subsystem or pathway that their identifiers have in BiGG, VMH, KEGG or MetaCyc, so a group may be only a fragment of its pathway.
The model names genes by KEGG entries, such as ash:AL1_02050. These are probably homologs, not this organism's own genes.

1. ARGDC (rxn35371_c), EC 4.1.1.19
   L-Arginine + H+ <-> Agmatine + CO2  (cytosol)
   Genes: ash:AL1_02050

2. Agmatinase (rxn33452_c), EC 3.5.3.11
   H2O + Agmatine -> Urea + Putrescine  (cytosol)
   Genes: ash:AL1_21400

3. Acetyl-Coa:Putrescine N-Acetyltransferase (rxn00855_c), EC 2.3.1.57
   Putrescine + Acetyl-CoA -> N-Acetylputrescine + CoA + H+  (cytosol)
   Genes: ash:AL1_08060

4. 4-Guanidinobutanamide amidohydrolase (rxn38142_c), EC 3.5.1.4
   4-Guanidinobutanamide + H2O -> 4-Guanidinobutanoate + NH3  (cytosol)
   Genes: lagg:B0E33_10030 or vei:Veis_0353

5. carboxyspermidine carboxy-lyase (spermidine-forming) (rxn15949_c), EC 4.1.1.-, 4.1.1.96
   (2S)-2-amino-5-[(3-aminopropyl)amino]pentanoate + H+ -> Spermidine + CO2  (cytosol)
   Genes: ash:AL1_04540

6. carboxynorspermidine carboxy-lyase (norspermidine-forming) (rxn15950_c), EC 4.1.1.-, 4.1.1.96
   (2S)-2-amino-4-[(3-aminopropyl)amino]butanoate + H+ -> Bis(3-aminopropyl)amine + CO2  (cytosol)
   Genes: ash:AL1_04540

7. Creatinine iminohydrolase (rxn02090_c), EC 3.5.4.1, 3.5.4.21
   Creatinine + H2O + H+ <-> N-Methylhydantoin + NH3  (cytosol)
   Genes: loki:Lokiarch_40350

8. N-acetyl-L-citrulline amidohydrolase (rxn28377_c), EC 3.5.1.16
   N-Acetyl-L-citrulline + H2O <-> Citrulline + Acetate  (cytosol)
   Genes: ada:A5CPEGH6_14330

9. 2-N-acetyl-L-ornithine amidohydrolase (rxn30596_c), EC 3.5.1.14, 3.5.1.16
   N-Acetylornithine + H2O <-> Acetate + Ornithine  (cytosol)
   Genes: ada:A5CPEGH6_14330

10. Ornithine Decarboxylase (rxn31977_c), EC 4.1.1.17
   Ornithine + H+ -> CO2 + Putrescine  (cytosol)
   Genes: nsh:GXM_10276

11. 2-N-acetyl-L-ornithine:2-oxoglutarate 5-aminotransferase (rxn30089_c), EC 2.6.1.11
   2-Oxoglutarate + N-Acetylornithine <-> L-Glutamate + 2-Acetamido-5-oxopentanoate  (cytosol)
   Genes: ash:AL1_17570 or aok:A3BBH6_15080

12. ATP-L-glutamate 5-phosphotransferase (rxn38123_c), EC 2.7.2.11
   ATP + L-Glutamate <-> L-Glutamyl 5-phosphate + ADP  (cytosol)
   Genes: ash:AL1_14140

13. Glutamate-5-Semialdehyde Dehydrogenase, Glyoxysome (rxn34567_c), EC 1.2.1.41
   NADPH + H+ + L-Glutamyl 5-phosphate -> L-Glutamate5-semialdehyde + NADP + Phosphate  (cytosol)
   Genes: ash:AL1_14130

14. Amino-Acid N-Acetyltransferase (rxn33610_c), EC 2.3.1.1
   Acetyl-CoA + L-Glutamate -> N-Acetyl-L-glutamate + CoA + H+  (cytosol)
   Genes: pos:DT070_16340 or ded:DHBDCA_p329 or cfi:Celf_2750

15. ACETYLGLUTKIN-RXN (rxn30332_c), EC 2.7.2.8
   ATP + N-Acetyl-L-glutamate <-> ADP + n-acetylglutamyl-phosphate  (cytosol)
   Genes: ash:AL1_17550

16. N-Acetyl-G-Glutamyl-Phosphate Reductase, Irreversible, Mitochondrial (rxn30339_c), EC 1.2.1.38
   n-acetylglutamyl-phosphate + NADPH + H+ <-> 2-Acetamido-5-oxopentanoate + NADP + Phosphate  (cytosol)
   Genes: ash:AL1_17580

17. L-erythro-4-Hydroxyglutamate:2-oxoglutarate aminotransferase (rxn32253_c), EC 2.6.1.1, 2.6.1.23
   (2S,4R)-2-amino-4-hydroxypentanedioate + 2-Oxoglutarate <-> (2R)-2-hydroxy-4-oxopentanedioate + L-Glutamate  (cytosol)
   Genes: mwo:MWSIV6_0426 or ash:AL1_26810

18. carbamoyl-phosphate:N2-succinyl-L-ornithine carbamoyltransferase (rxn14372_c), EC 2.1.3.11
   N2-Succinyl-L-ornithine + Carbamoylphosphate -> N-Succinyl-L-citrulline + Phosphate + H+  (cytosol)
   Genes: ash:AL1_17560

19. 1-pyrroline-5-carboxylate reductase (rxn38909_c), EC 1.5.1.2
   L-Proline + NADP <-> 1-Pyrroline-5-carboxylate + NADPH + 2 H+  (cytosol)
   Genes: aok:A3BBH6_29020

20. 1-pyrroline-5-carboxylate reductase (rxn38910_c), EC 1.5.1.2
   NAD + L-Proline <-> NADH + 2 H+ + 1-Pyrroline-5-carboxylate  (cytosol)
   Genes: aok:A3BBH6_29020

21. HPROa (rxn30397_c), EC 1.5.1.2
   trans-4-Hydroxy-L-proline + NAD <-> 3-Hydroxy-L-1-pyrroline-5-carboxylate + NADH + 2 H+  (cytosol)
   Genes: aok:A3BBH6_29020

22. L-hydroxyproline dehydrogenase (NADP) (rxn30398_c), EC 1.5.1.2
   NADP + trans-4-Hydroxy-L-proline <-> NADPH + 2 H+ + 3-Hydroxy-L-1-pyrroline-5-carboxylate  (cytosol)
   Genes: aok:A3BBH6_29020

23. N4-Acetylaminobutanal:NAD+ oxidoreductase (rxn33696_c), EC 1.2.1.3
   N4-Acetylaminobutanal + H2O + NAD <-> 4-Acetamidobutanoate + NADH + 2 H+  (cytosol)
   Genes: ash:AL1_16690

24. 4-Aminobutyraldehyde:NAD+ oxidoreductase (rxn33132_c), EC 1.2.1.3
   4-Aminobutanal + H2O + NADP <-> GABA + NADPH + 2 H+  (cytosol)
   Genes: ash:AL1_16690

25. 1-pyrroline dehydrogenase (rxn30209_c), EC 1.2.1.-, 1.2.1.19, 1.2.1.3
   H2O + NAD + 4-Aminobutanal <-> NADH + 2 H+ + GABA  (cytosol)
   Genes: ash:AL1_16690

Genes: ash:AL1_14140, ash:AL1_02050, ash:AL1_08060, lagg:B0E33_10030, vei:Veis_0353, ash:AL1_17580, nsh:GXM_10276, pos:DT070_16340, ded:DHBDCA_p329, cfi:Celf_2750, ash:AL1_04540, loki:Lokiarch_40350, ada:A5CPEGH6_14330, ash:AL1_17570, aok:A3BBH6_15080, mwo:MWSIV6_0426, ash:AL1_26810, ash:AL1_14130, ash:AL1_17560, aok:A3BBH6_29020, ash:AL1_17550, ash:AL1_16690, ash:AL1_21400